NAD Metabolism in Roseovarius indicus B108
Subsystem of EMBL GEMs Roseovarius indicus B108, a genome-scale metabolic model of Roseovarius indicus B108. It holds 5 reactions and 4 genes.
The model file names no subsystems; reactions are grouped by the subsystem or pathway that their identifiers have in BiGG, VMH, KEGG or MetaCyc, so a group may be only a fragment of its pathway.

- ATP + Deamino-NAD+ + L-Glutamine + H2O → AMP + L-Glutamate + H+ + Nicotinamide adenine dinucleotide + Diphosphate in the cytosol. Nicotinate-mononucleotide adenylyltransferase (EC 6.3.5.1), encoded by RIdsm_RS18785.
- H2O + NMN → Phosphate + N Ribosylnicotinamide C11H15N2O5 in the cytosol. Nicotinamide ribonucleotide phosphohydrolase (EC 3.1.3.5), encoded by soxB or sucC.
- Phosphate + N Ribosylnicotinamide C11H15N2O5 ⇌ H+ + Nicotinamide + Alpha-D-Ribose 1-phosphate in the cytosol. Purine nucleoside phosphorylase (EC 2.4.2.1), encoded by deoD.
- H+ + Nicotinate + Alpha-D-Ribose 1-phosphate → Phosphate + Nicotinate D-ribonucleoside in the cytosol. Nucleotide phosphatase (EC 2.4.2.1), no gene assigned.
- ATP + Nicotinate D-ribonucleoside → ADP + H+ + Nicotinate D-ribonucleotide in the cytosol. Nicotinate D-ribonucleotide synthase (ATP) (EC 2.7.1.173), encoded by soxB or sucC.

Genes: RIdsm_RS18785, soxB, sucC, deoD